EMBL GEMs Streptomyces venezuelae ATCC 15439: Fatty Acid Metabolism
Organism: Streptomyces venezuelae ATCC 15439
13 reactions and 9 genes.
The model file names no subsystems; reactions are grouped by the subsystem or pathway that their identifiers have in BiGG, VMH, KEGG or MetaCyc, so a group may be only a fragment of its pathway.

1. Palmitoyl CoA desaturase  n C160CoA   n C161CoA, EC 1.14.19.1
   H+ + Nicotinamide adenine dinucleotide phosphate - reduced + O2 + Palmitoyl-CoA (n-C16:0CoA) => 2 H2O + Hexadecenoyl-CoA (n-C16:1CoA) + Nicotinamide adenine dinucleotide phosphate  (cytosol)
   Genes: WP_055645668.1

2. Stearoyl CoA desaturase  n C180CoA   n C181CoA, EC 1.14.19.1
   H+ + Nicotinamide adenine dinucleotide phosphate - reduced + O2 + Stearoyl-CoA (n-C18:0CoA) => 2 H2O + Nicotinamide adenine dinucleotide phosphate + Octadecenoyl-CoA (n-C18:1CoA)  (cytosol)
   Genes: WP_055640485.1

3. FAO10
   ATP + 9 Coenzyme A + 7 Flavin adenine dinucleotide oxidized + 8 H2O + 8 Nicotinamide adenine dinucleotide + Octadecenoate (n-C18:1) => 9 Acetyl-CoA + AMP + 7 Flavin adenine dinucleotide reduced + 8 H+ + 8 Nicotinamide adenine dinucleotide - reduced + Diphosphate  (cytosol)
   Genes: WP_055640473.1 and WP_055640474.1 and WP_055641292.1 and WP_055644494.1

4. FAO11
   ATP + 8 Coenzyme A + 6 Flavin adenine dinucleotide oxidized + 7 H2O + Hexadecenoate (n-C16:1) + 7 Nicotinamide adenine dinucleotide => 8 Acetyl-CoA + AMP + 6 Flavin adenine dinucleotide reduced + 7 H+ + 7 Nicotinamide adenine dinucleotide - reduced + Diphosphate  (cytosol)
   Genes: WP_055640473.1 and WP_055640474.1 and WP_055641292.1 and WP_055644494.1

5. Fatty acid synthase  n C140, EC 2.3.1.85
   Dodecanoate (n-C12:0) + 3 H+ + Malonyl-CoA + 2 Nicotinamide adenine dinucleotide phosphate - reduced => CO2 + Coenzyme A + H2O + 2 Nicotinamide adenine dinucleotide phosphate + Tetradecanoate (n-C14:0)  (cytosol)
   Genes: WP_055643744.1

6. Fatty acid oxidation (tetradecanoate)
   ATP + 7 Coenzyme A + 6 Flavin adenine dinucleotide oxidized + 6 H2O + 6 Nicotinamide adenine dinucleotide + Tetradecanoate (n-C14:0) => 7 Acetyl-CoA + AMP + 6 Flavin adenine dinucleotide reduced + 6 H+ + 6 Nicotinamide adenine dinucleotide - reduced + Diphosphate  (cytosol)
   Genes: WP_055640473.1 and WP_055640474.1 and WP_055641292.1 and WP_055644494.1

7. Malonyl-CoA Decarboxylase cytoplasmic, EC 4.1.1.9
   H+ + Malonyl-CoA => Acetyl-CoA + CO2  (cytosol)
   Genes: WP_055640976.1

8. PLCD
   H2O + Phosphatidyl 1D myo inositol => 1,2-Diacyl-sn-glycerol (dihexadecanoyl, n-C16:0) + H+ + 1D-myo-Inositol 1-phosphate  (cytosol)
   Genes: WP_055643706.1

9. PLIPA1E160, EC 3.1.1.32
   H2O + Phosphatidylethanolamine (dihexadecanoyl, n-C16:0) => 2-Acyl-sn-glycero-3-phosphoethanolamine (n-C16:0) + H+ + Hexadecanoate (n-C16:0)  (cytosol)

10. Fatty acid oxidation (n-C16:0)
   ATP + 8 Coenzyme A + 7 Flavin adenine dinucleotide oxidized + 7 H2O + Hexadecanoate (n-C16:0) + 7 Nicotinamide adenine dinucleotide => 8 Acetyl-CoA + AMP + 7 Flavin adenine dinucleotide reduced + 7 H+ + 7 Nicotinamide adenine dinucleotide - reduced + Diphosphate  (cytosol)
   Genes: WP_055640473.1 and WP_055640474.1 and WP_055641292.1 and WP_055644494.1

11. PLIPA1E180, EC 3.1.1.32
   H2O + Phosphatidylethanolamine (dioctadecanoyl, n-C18:0) => 2-Acyl-sn-glycero-3-phosphoethanolamine (n-C18:0) + H+ + Octadecanoate (n-C18:0)  (cytosol)

12. Fatty acid oxidation (octadecanoate)
   ATP + 9 Coenzyme A + 8 Flavin adenine dinucleotide oxidized + 8 H2O + 8 Nicotinamide adenine dinucleotide + Octadecanoate (n-C18:0) => 9 Acetyl-CoA + AMP + 8 Flavin adenine dinucleotide reduced + 8 H+ + 8 Nicotinamide adenine dinucleotide - reduced + Diphosphate  (cytosol)
   Genes: WP_055640473.1 and WP_055640474.1 and WP_055641292.1 and WP_055644494.1

13. FAS200
   3 H+ + Malonyl-CoA + 2 Nicotinamide adenine dinucleotide phosphate - reduced + Octadecanoate (n-C18:0) => CO2 + Coenzyme A + H2O + 2 Nicotinamide adenine dinucleotide phosphate + Arachidic acid  (cytosol)

Genes: WP_055645668.1, WP_055640485.1, WP_055640473.1, WP_055640474.1, WP_055641292.1, WP_055644494.1, WP_055643744.1, WP_055640976.1, WP_055643706.1